MapMan bin: Nucleotide metabolism > deoxynucleotides > biosynthesis
Species: Hordeum vulgare
Database: MapMan bin assignment (PLAZA 5.0)
Identifier: 6.3.1
Parent bin: Nucleotide metabolism > deoxynucleotides
Child terms with annotated genes: Nucleotide metabolism > deoxynucleotides > biosynthesis > ribonucleoside-diphosphate reductase heterodimer (3); Nucleotide metabolism > deoxynucleotides > biosynthesis > thymidylate synthase (1)

Nucleotide metabolism > deoxynucleotides > biosynthesis > ribonucleoside-diphosphate reductase heterodimer (3):
- Horvu_MOREX_6H01G557200
- Horvu_MOREX_7H01G144900
- Horvu_MOREX_7H01G240500

Nucleotide metabolism > deoxynucleotides > biosynthesis > thymidylate synthase (1):
- Horvu_MOREX_2H01G713700
